MapMan bin: Cellular respiration > oxidative phosphorylation > cytochrome c > cytochrome c protein
Species: Carpinus fangiana
Database: MapMan bin assignment (PLAZA 5.0)
Identifier: 2.4.4.1
Parent bin: Cellular respiration > oxidative phosphorylation > cytochrome c

Genes assigned to this bin (2):
- Cfa004465
- Cfa008092
